Organism: Craterilacuibacter sinensis. Proteins placed by automatic annotation (unreviewed entries).

Sub-pathway: L-leucine from 3-methyl-2-oxobutanoate
Step 1 of 4: 2-isopropylmalate synthase (EC 2.3.3.13). Genes: leuA (GQF02_03665, A0A845BU60)
  3-methyl-2-oxobutanoate + acetyl-CoA + H2O = (2S)-2-isopropylmalate + CoA + H(+) [RHEA:21524]
Step 2 of 4: 3-isopropylmalate dehydratase (EC 4.2.1.33). Genes: leuD (GQF02_04920, A0A845BJ49), leuC (GQF02_04910, A0A845BUW2)
  (2R,3S)-3-isopropylmalate = (2S)-2-isopropylmalate [RHEA:32287]
Step 3 of 4: 3-isopropylmalate dehydrogenase (EC 1.1.1.85). Genes: leuB (GQF02_04925, A0A845BPY3)
  (2R,3S)-3-isopropylmalate + NAD(+) = 4-methyl-2-oxopentanoate + CO2 + NADH [RHEA:32271]

Pathway: L-leucine biosynthesis (amino-acid biosynthesis) in Craterilacuibacter sinensis.
